Organism: Ferroglobus placidus DSM 10642. Proteins placed by automatic annotation (unreviewed entries).

Other members. Genes: Ferp_0836 (D3RWZ1), Ferp_0139 (D3S191)

Pathway: coenzyme M-coenzyme B heterodisulfide reduction (cofactor metabolism) in Ferroglobus placidus DSM 10642.
